EMBL GEMs Acidithiobacillus caldus ATCC 51756: 4 hydroxyphenylacetate catabolism
Organism: Acidithiobacillus caldus ATCC 51756
7 reactions and 1 gene.
The model file names no subsystems; reactions are grouped by the subsystem or pathway that their identifiers have in BiGG, VMH, KEGG or MetaCyc, so a group may be only a fragment of its pathway.

- H+ + Nicotinamide adenine dinucleotide - reduced + O2 + 4-Hydroxyphenylacetate -> H2O + Nicotinamide adenine dinucleotide + 3-4-Dihydroxyphenylacetate in the cytosol. 4 hydroxyphenylacetate 3 monooxygenase nadh (EC 1.14.14.9), no gene assigned.
- O2 + 3-4-Dihydroxyphenylacetate -> H+ + 2-Hydroxy-5-carboxymethylmuconate-Semialdehyde in the cytosol. 3 4 dihydroxyphenylacetate 2 3 dioxygenase (EC 1.13.11.15), no gene assigned.
- H2O + Nicotinamide adenine dinucleotide + 2-Hydroxy-5-carboxymethylmuconate-Semialdehyde -> 2 H+ + Nicotinamide adenine dinucleotide - reduced + 5-Carboxymethyl-2-hydroxymuconate in the cytosol. 4 carboxy 2 hydroxymuconate 6 semialdehyde dehydrogenase (EC 1.2.1.60), no gene assigned.
- 5-Carboxymethyl-2-hydroxymuconate -> 5-Carboxy-2-oxohept-3-enedioate in the cytosol. 5 carboxymethyl 2 hydroxymuconate delta isomerase (EC 5.3.3.10), no gene assigned.
- H+ + 5-Carboxy-2-oxohept-3-enedioate -> CO2 + 2-Hydroxyhepta-2-4-dienedioate in the cytosol. 5 carboxy 2 oxohept 3 enedioate decarboxylation, encoded by WP_004872208.1.
- H2O + 2-Hydroxyhepta-2-4-dienedioate -> 4-Hydroxy-2-ketopimelate in the cytosol. 2hh24dd hydratase, no gene assigned.
- 4-Hydroxy-2-ketopimelate -> Pyruvate + Succinic semialdehyde in the cytosol. 4h2kpi Lyase (EC 4.1.2.52), no gene assigned.